Organism: Elaeis guineensis
Source: MapMan bin assignment (PLAZA 5.0)

Genes assigned to this bin (4):
p5.00_sc00076_p0040, p5.00_sc00071_p0079, p5.00_sc00284_p0012, p5.00_sc00356_p0013

MapMan bin: Protein biosynthesis > ribosome biogenesis > large ribosomal subunit (LSU) > LSU proteome > component RPL14
Identifier: 17.1.2.1.15
Parent bin: Protein biosynthesis > ribosome biogenesis > large ribosomal subunit (LSU) > LSU proteome
